Carbohydrate-active enzymes of one genome, by CAZy family (locus or protein name [GenBank protein]).
Glycoside Hydrolases (GH) in 49 proteins; GlycosylTransferases (GT) in 44 proteins; Carbohydrate Esterases (CE) in 4 proteins; Carbohydrate-Binding Modules (CBM) in 9 proteins

GH1 (3): HHJ38_16015 (BglB) [QJG45460.1]; HHJ38_03840 [QJG43286.1]; HHJ38_20640 (BglA) [QJG46327.1]
GH2 (3): HHJ38_03225 (UidA) [QJG43174.1]; HHJ38_19355 (EbgA) [QJG46091.1]; HHJ38_09735 (LacZ) [QJG44346.1]
GH3 (2): HHJ38_06330 (NagZ) [QJG43722.1]; HHJ38_24400 (BglX) [QJG47021.1]
GH4 (2): HHJ38_13775 (MelA) [QJG45056.1]; HHJ38_02635 (CelF) [QJG43067.1]
GH8 (1): HHJ38_16995 (BcsZ) [QJG45647.1]
GH13 (4): HHJ38_01685 (AmyA) [QJG42893.1]; HHJ38_12390 (TreC) [QJG44813.1]; HHJ38_04645 (YcjM) [QJG43422.1]; HHJ38_16765 (MalS) [QJG45603.1]
GH19 (1): HHJ38_22725 [QJG46706.1]
GH23 (4): HHJ38_11530 (SltY) [QJG44671.1]; HHJ38_22235 (MltF) [QJG46612.1]; HHJ38_06000 (EmtA) [QJG43663.1]; HHJ38_20315 (MltC) [QJG47232.1]
GH23+CBM50+CBM50 (1): HHJ38_10395 (MltD) [QJG44460.1]
GH24 (5): HHJ38_05130 [QJG43507.1]; HHJ38_24615 [QJG47057.1]; HHJ38_03570 [QJG43234.1]; HHJ38_01210 [QJG42811.1]; HHJ38_05490 [QJG43573.1]
GH25 (1): HHJ38_00235 [QJG42638.1]
GH31 (2): HHJ38_15150 (YihQ) [QJG45307.1]; HHJ38_16330 (YicI) [QJG45518.1]
GH33 (1): HHJ38_08335 [QJG44088.1]
GH37 (2): HHJ38_17055 (TreF) [QJG45659.1]; HHJ38_05950 (TreA) [QJG43654.1]
GH58 (1): HHJ38_22710 [QJG46703.1]
GH63 (1): HHJ38_19335 (YgjK) [QJG46087.1]
GH65 (1): HHJ38_04610 (YcjT) [QJG43415.1]
GH73 (1): HHJ38_06455 (FlgJ) [QJG43746.1]
GH77 (1): HHJ38_17605 (MalQ) [QJG45762.1]
GH102 (1): HHJ38_21130 (MltA) [QJG46412.1]
GH103 (1): HHJ38_21685 (MltB) [QJG46520.1]
GH186 (2): HHJ38_06615 (MdoG) [QJG47134.1]; HHJ38_04315 (OpgD) [QJG43366.1]
GHnc (4): HHJ38_25145 [QJG47345.1]; HHJ38_16770 [QJG45604.1]; HHJ38_25845 [QJG47475.1]; HHJ38_06380 (YceG) [QJG43732.1]
GT2 (10): HHJ38_06610 (MdoH) [QJG43776.1]; HHJ38_00590 [QJG42704.1]; HHJ38_16985 (BcsA) [QJG45645.1]; HHJ38_09690 [QJG44338.1]; HHJ38_23795 (ArnC) [QJG46908.1]; HHJ38_06715 (PgaC) [QJG43792.1]; HHJ38_16560 (WaaH) [QJG45562.1]; HHJ38_16525 [QJG45555.1]; HHJ38_00470 (WcaE) [QJG42682.1]; HHJ38_00450 (WcaA) [QJG42678.1]
GT4 (4): HHJ38_16495 [QJG45549.1]; HHJ38_00525 (WcaL) [QJG42692.1]; HHJ38_00495 (WcaI) [QJG42686.1]; HHJ38_00585 [QJG42703.1]
GT5 (1): HHJ38_17500 (GlgA) [QJG45742.1]
GT8 (3): HHJ38_16520 [QJG45554.1]; HHJ38_16510 [QJG45552.1]; HHJ38_16505 (WaaO) [QJG45551.1]
GT9 (3): HHJ38_16535 (RfaC) [QJG45557.1]; HHJ38_16540 (RfaF) [QJG45558.1]; HHJ38_16490 (RfaQ) [QJG45548.1]
GT19 (1): HHJ38_10545 (LpxB) [QJG44484.1]
GT20 (1): HHJ38_01845 (OtsA) [QJG42920.1]
GT26 (1): HHJ38_15660 (RffM) [QJG45398.1]
GT28 (1): HHJ38_11020 (MurG) [QJG44576.1]
GT30 (1): HHJ38_16485 (WaaA) [QJG45547.1]
GT35 (2): HHJ38_17600 (MalP) [QJG45761.1]; HHJ38_17505 (GlgP) [QJG45743.1]
GT38 (1): HHJ38_20075 [QJG46224.1]
GT51 (4): HHJ38_10705 (MrcB) [QJG44515.1]; HHJ38_22400 (PbpC) [QJG46645.1]; HHJ38_18740 (MtgA) [QJG45975.1]; HHJ38_17705 (MrcA) [QJG45782.1]
GT56 (1): HHJ38_15670 (RffT) [QJG45400.1]
GT83 (1): HHJ38_23780 (ArnT) [QJG46905.1]
GT107+GT107 (1): HHJ38_20085 [QJG46226.1]
GT113 (1): HHJ38_00575 (WbbI) [QJG47072.1]
GT119 (2): HHJ38_11025 (FtsW) [QJG44577.1]; HHJ38_08520 (MrdB) [QJG44117.1]
GT120 (1): HHJ38_15665 (WzyE) [QJG45399.1]
GT121 (1): HHJ38_16530 [QJG45556.1]
GT131 (1): HHJ38_00570 (WzY) [QJG42701.1]
GTnc (2): HHJ38_00460 (WcaC) [QJG42680.1]; HHJ38_08840 (NrfB) [QJG44178.1]
CE8 (1): HHJ38_07890 [QJG44012.1]
CE9 (2): HHJ38_08360 (NagA) [QJG44093.1]; HHJ38_19090 (NagA) [QJG46042.1]
CE11 (1): HHJ38_10990 (LpxC) [QJG44570.1]
CBM5+CBM5+CBM5+CBM5+CBM5+GH18 (1): HHJ38_17970 (ChiA) [QJG45834.1]
CBM34+GH13 (1): HHJ38_09505 (MalZ) [QJG44305.1]
CBM48+GH13 (2): HHJ38_17485 (GlgB) [QJG45739.1]; HHJ38_17490 (GlgX) [QJG45740.1]
CBM50 (4): HHJ38_02035 (MepM) [QJG42954.1]; HHJ38_21460 (NlpD) [QJG46475.1]; HHJ38_21875 (KbP) [QJG46553.1]; HHJ38_20825 [QJG46361.1]

Together, these records describe Escherichia coli SCU-125.